Organism: Triticum turgidum
Source: MapMan bin assignment (PLAZA 5.0)

Component (2):
TRITD3Bv1G012330, TRITD3Av1G008310

Component (2):
TRITD3Av1G111450, TRITD3Bv1G100190

MapMan bin: RNA processing > organelle machinery > pre-mRNA splicing > plastidial RNA splicing > group-II intron splicing > CRS2-CAF splicing factor complexes
Identifier: 16.11.4.1.1.9
Parent bin: RNA processing > organelle machinery > pre-mRNA splicing > plastidial RNA splicing > group-II intron splicing
Child terms with annotated genes: RNA processing > organelle machinery > pre-mRNA splicing > plastidial RNA splicing > group-II intron splicing > CRS2-CAF splicing factor complexes > component CRS2 (2); RNA processing > organelle machinery > pre-mRNA splicing > plastidial RNA splicing > group-II intron splicing > CRS2-CAF splicing factor complexes > component CAF (2)
